Organism: Rhodocytophaga rosea 172606-1, genome GCF_010119975.1 (Bacteroidota); 4 of 8 orthologous groups of one pathway present.

- PdxB, 4-phosphoerythronate dehydrogenase (COG1052; EC 1.1.1.290): GXP67_RS02975 (WP_162441780.1, 313 aa), GXP67_RS22835 (WP_162445250.1, 329 aa)
- dxs, Deoxyxylulose-5-phosphate synthase (COG1154; EC 2.2.1.7): GXP67_RS23320 (WP_162445340.1, 639 aa)
- pdxA, 4-hydroxy-L-threonine phosphate dehydrogenase PdxA (COG1995; EC 1.1.1.262): GXP67_RS15820 (WP_162444023.1, 337 aa)
- pdxH, Pyridoxine/pyridoxamine 5'-phosphate oxidase (COG0259; EC 1.4.3.5): GXP67_RS01335 (WP_162441499.1, 217 aa)
Not found in this genome: pdxJ (COG0854), pdxK (COG2240), SNZ1 (COG0214), SNZ2 (COG0311)

Pathway or system: Pyridoxal phosphate biosynthesis.
